Pathway: Pyrimidine metabolism - Acidithiobacillus ferruginosus
KEGG pathway afer00240
Organism: Acidithiobacillus ferruginosus (Prokaryotes > Bacteria > other Pseudomonadota > Acidithiobacillus)
The steps and any description are KEGG's general ones. This genome's genes are matched to them by orthology.
Only part of this genome's gene assignments is listed here.
Class: Metabolism > Nucleotide metabolism

Pyrimidine deoxyribonucleotide biosynthesis, UDP => dTTP (module M00938, partly present):
(1) UDP => dUDP. Reaction R02018.
(2) dUDP <=> dUTP. ATP + dUDP <=> ADP + dUTP (R02331, EC 2.7.4.6). Catalysed by nucleoside-diphosphate kinase: ndk (HF292_007795).
(3) dUTP => dUMP. dUTP + H2O <=> dUMP + Diphosphate (R02100, EC 3.6.1.23). Catalysed by dUTP diphosphatase: dut (HF292_002515).
(4) dUMP => dTMP. 5,10-Methylenetetrahydrofolate + dUMP + NADPH + H+ <=> Tetrahydrofolate + dTMP + NADP+ (R06613, EC 2.1.1.148). Catalysed by thymidylate synthase (FAD): thyX (HF292_004625).
(5) dTMP => dTDP. ATP + dTMP <=> ADP + dTDP (R02094, EC 2.7.4.9). Catalysed by dTMP kinase: tmk (HF292_007720).
(6) dTDP <=> dTTP. ATP + dTDP <=> ADP + dTTP (R02093, EC 2.7.4.6). Catalysed by nucleoside-diphosphate kinase: ndk.

Pyrimidine ribonucleotide biosynthesis, UMP => UDP/UTP,CDP/CTP (module M00052, partly present):
(1) UMP <=> UDP. ATP + UMP <=> ADP + UDP (R00158, EC 2.7.4.22). Catalysed by uridylate kinase: pyrH (HF292_006520).
(2) UDP <=> UTP. ATP + UDP <=> ADP + UTP (R00156, EC 2.7.4.6). Catalysed by nucleoside-diphosphate kinase: ndk.
(3) UTP => CTP. Reaction R00571 or R00573.
(4) CTP <=> CDP. ATP + CDP <=> ADP + CTP (R00570, EC 2.7.4.6). Catalysed by nucleoside-diphosphate kinase: ndk.

Further reactions:
L-Glutamine => Carbamoyl phosphate. 2 ATP + L-Glutamine + HCO3- + H2O <=> 2 ADP + Orthophosphate + L-Glutamate + Carbamoyl phosphate (R00575, EC 6.3.5.5). Catalysed by carbamoyl-phosphate synthase large subunit: carB (HF292_004150); carbamoyl-phosphate synthase small subunit: carA (HF292_004155).
Orotate + 5-Phospho-alpha-D-ribose 1-diphosphate <=> Orotidine 5'-phosphate. Orotidine 5'-phosphate + Diphosphate <=> Orotate + 5-Phospho-alpha-D-ribose 1-diphosphate (R01870, EC 2.4.2.10). Catalysed by orotate phosphoribosyltransferase: pyrE (HF292_005820).
Orotidine 5'-phosphate => UMP. Orotidine 5'-phosphate <=> UMP + CO2 (R00965, EC 4.1.1.23). Catalysed by orotidine-5'-phosphate decarboxylase: pyrF (HF292_005815).
Uracil => UMP. UMP + Diphosphate <=> Uracil + 5-Phospho-alpha-D-ribose 1-diphosphate (R00966, EC 2.4.2.9). Catalysed by pyrimidine operon attenuation protein / uracil phosphoribosyltransferase: pyrR (HF292_013265).
UMP => Uridine. UMP + H2O <=> Uridine + Orthophosphate (R00963, EC 3.1.3.5). Catalysed by 5'/3'-nucleotidase: surE (HF292_003070).
dUMP => dUDP. ATP + dUMP <=> ADP + dUDP (R02098, EC 2.7.4.9). Catalysed by dTMP kinase: tmk.
dUMP => Deoxyuridine. dUMP + H2O <=> Deoxyuridine + Orthophosphate (R02102, EC 3.1.3.5). Catalysed by 5'/3'-nucleotidase: surE.
dTMP => Thymidine. dTMP + H2O <=> Thymidine + Orthophosphate (R01569, EC 3.1.3.5). Catalysed by 5'/3'-nucleotidase: surE.
CMP => Cytidine. CMP + H2O <=> Cytidine + Orthophosphate (R00511, EC 3.1.3.5). Catalysed by 5'/3'-nucleotidase: surE.
CMP <=> CDP. ATP + CMP <=> ADP + CDP (R00512, EC 2.7.4.25). Catalysed by CMP/dCMP kinase: cmk (HF292_005795).
dCDP <=> dCTP. ATP + dCDP <=> ADP + dCTP (R02326, EC 2.7.4.6). Catalysed by nucleoside-diphosphate kinase: ndk.
dCMP => Deoxycytidine. dCMP + H2O <=> Deoxycytidine + Orthophosphate (R01664, EC 3.1.3.5). Catalysed by 5'/3'-nucleotidase: surE.
dCMP <=> dCDP. ATP + dCMP <=> ADP + dCDP (R01665, EC 2.7.4.25). Catalysed by CMP/dCMP kinase: cmk.
2'-Deoxy-5-hydroxymethylcytidine-5'-diphosphate => 2'-Deoxy-5-hydroxymethylcytidine-5'-triphosphate. 2'-Deoxy-5-hydroxymethylcytidine-5'-diphosphate + ATP <=> 2'-Deoxy-5-hydroxymethylcytidine-5'-triphosphate + ADP (R00139, EC 2.7.4.6). Catalysed by nucleoside-diphosphate kinase: ndk.
dCTP => dUTP. dCTP + H2O <=> dUTP + Ammonia (R02325, EC 3.5.4.13). Catalysed by dCTP deaminase: dcd (HF292_011795).
3'-UMP => Uridine. 3'-UMP + H2O <=> Uridine + Orthophosphate (R01877, EC 3.1.3.6). Catalysed by 5'/3'-nucleotidase: surE.
3'-CMP => Cytidine. 3'-CMP + H2O <=> Cytidine + Orthophosphate (R02370, EC 3.1.3.6). Catalysed by 5'/3'-nucleotidase: surE.
